Pathway: Sphingolipid metabolism - Aptenodytes forsteri (emperor penguin)
KEGG pathway afor00600
Organism: Aptenodytes forsteri (emperor penguin) (Eukaryotes > Animals > Birds > other Neoaves)
Genes are placed on KEGG's reference pathway by orthology. The organism may not use every step.
Class: Metabolism > Lipid metabolism

Sphingosine biosynthesis (module M00099, complete in this genome)
1) Palmitoyl-CoA => 3-Dehydrosphinganine. Palmitoyl-CoA + L-Serine <=> 3-Dehydrosphinganine + CoA + CO2 (R01281, EC 2.3.1.50). Catalysed by serine palmitoyltransferase: SPTLC1 (103905521), SPTLC2 (103900135), SPTLC3 (103901620).
2) 3-Dehydrosphinganine => Sphinganine. Sphinganine + NADP+ <=> 3-Dehydrosphinganine + NADPH + H+ (R02978, EC 1.1.1.102). Catalysed by 3-dehydrosphinganine reductase: KDSR (103898875).
3) Sphinganine => Dihydroceramide. Acyl-CoA + Sphinganine <=> CoA + Dihydroceramide (R06517, EC 2.3.1.291, 2.3.1.297, 2.3.1.298, 2.3.1.299). Catalysed by sphingoid base N-stearoyltransferase: CERS1 (103899309); sphingoid base N-palmitoyltransferase: CERS6 (103895414), CERS5 (103894934); very-long-chain ceramide synthase: 103903167, 103903198, CERS2 (103900522); very-long-chain ceramide synthase / ultra-long-chain ceramide synthase: CERS3 (103907329).
4) Dihydroceramide => N-Acylsphingosine. Dihydroceramide + 2 Ferrocytochrome b5 + Oxygen + 2 H+ <=> N-Acylsphingosine + 2 Ferricytochrome b5 + 2 H2O (R06519, EC 1.14.19.17). Catalysed by sphingolipid 4-desaturase/C4-monooxygenase: DEGS2 (103900203), DEGS1 (103894451).
5) N-Acylsphingosine => Sphingosine. N-Acylsphingosine + H2O <=> Fatty acid + Sphingosine (R01494, EC 3.5.1.23). Catalysed by alkaline ceramidase: ACER2 (103894849), ACER1 (103900451); acid ceramidase: ASAH1 (103897420); neutral ceramidase: 103895508.

Lactosylceramide biosynthesis (module M00066, complete in this genome)
1) N-Acylsphingosine => Glucosylceramide. UDP-glucose + N-Acylsphingosine <=> UDP + Glucosylceramide (R01497, EC 2.4.1.80). Catalysed by ceramide glucosyltransferase: UGCG (103904741).
2) Glucosylceramide => Lactosylceramide. Glucosylceramide + UDP-alpha-D-galactose <=> Lactosylceramide + UDP (R03354, EC 2.4.1.274). Catalysed by beta-1,4-galactosyltransferase 6: B4GALT6 (103904215); beta-1,4-galactosyltransferase 5: B4GALT5 (103901720).

Sphingosine degradation (module M00100, complete in this genome)
1) Sphingosine => Sphingosine 1-phosphate. Sphingosine + ATP <=> Sphingosine 1-phosphate + ADP (R01926, EC 2.7.1.91). Catalysed by sphingosine kinase: SPHK1 (103899022).
2) Sphingosine 1-phosphate => Ethanolamine phosphate. Sphingosine 1-phosphate <=> Ethanolamine phosphate + Hexadecenal (R06516, EC 4.1.2.27). Catalysed by sphinganine-1-phosphate aldolase: SGPL1 (103908217).

Sulfoglycolipids biosynthesis, ceramide/1-alkyl-2-acylglycerol => sulfatide/seminolipid (module M00067, complete in this genome)
1) N-Acylsphingosine => Galactosylceramide. UDP-alpha-D-galactose + N-Acylsphingosine <=> UDP + Galactosylceramide (R01500, EC 2.4.1.47). Catalysed by ceramide galactosyltransferase: 103897613, UGT8 (103901699).
2) Galactosylceramide => Sulfatide. 3'-Phosphoadenylyl sulfate + Galactosylceramide <=> Adenosine 3',5'-bisphosphate + Sulfatide (R04017, EC 2.8.2.11). Catalysed by galactosylceramide sulfotransferase: GAL3ST1 (103899613).
3) New starting compound: 1-Alkyl-2-acylglycerol => Galactosyl-1-alkyl-2-acylglycerol. 1-Alkyl-2-acylglycerol + UDP-alpha-D-galactose <=> Galactosyl-1-alkyl-2-acylglycerol + UDP (R10804, EC 2.4.1.47). Catalysed by ceramide galactosyltransferase: 103897613, UGT8.
4) Galactosyl-1-alkyl-2-acylglycerol => Seminolipid. 3'-Phosphoadenylyl sulfate + Galactosyl-1-alkyl-2-acylglycerol <=> Adenosine 3',5'-bisphosphate + Seminolipid (R10805, EC 2.8.2.11). Catalysed by galactosylceramide sulfotransferase: GAL3ST1.

Further reactions
- Dihydroceramide => Sphinganine. Dihydroceramide + H2O <=> Fatty acid + Sphinganine (R06518, EC 3.5.1.23). Catalysed by dihydroceramidase: ACER3 (103904628); acid ceramidase: ASAH1; neutral ceramidase: 103895508.
- Sphinganine => Sphinganine 1-phosphate. ATP + Sphinganine <=> ADP + Sphinganine 1-phosphate (R02976, EC 2.7.1.91). Catalysed by sphingosine kinase: SPHK1.
- Sphinganine 1-phosphate => Ethanolamine phosphate. Sphinganine 1-phosphate <=> Ethanolamine phosphate + Hexadecanal (R02464, EC 4.1.2.27). Catalysed by sphinganine-1-phosphate aldolase: SGPL1.
- Sphinganine 1-phosphate => Sphinganine. Sphinganine 1-phosphate + H2O <=> Sphinganine + Orthophosphate (R06520, EC 3.1.3.4). Catalysed by phospholipid phosphatase: PLPP2 (103899340), PLPP3 (103905752), PLPP1 (103893431); sphingosine-1-phosphate phosphatase 1: SGPP1 (103894074); sphingosine-1-phosphate phosphotase 2: SGPP2 (103896736).
- Phytoceramide => Phytosphingosine. Phytoceramide + H2O <=> Fatty acid + Phytosphingosine (R06528, EC 3.5.1.23). Catalysed by acid ceramidase: ASAH1; neutral ceramidase: 103895508.
- N-Acylsphingosine => Ceramide 1-phosphate. ATP + N-Acylsphingosine <=> ADP + Ceramide 1-phosphate (R01495, EC 2.7.1.138). Catalysed by ceramide kinase: CERK (103906994).
- Ceramide 1-phosphate => N-Acylsphingosine. Ceramide 1-phosphate + H2O <=> N-Acylsphingosine + Orthophosphate (R06522, EC 3.1.3.4). Catalysed by phospholipid phosphatase: PLPP2, PLPP3, PLPP1; sphingosine-1-phosphate phosphatase 1: SGPP1; sphingosine-1-phosphate phosphotase 2: SGPP2.
- Galactosylceramide => N-Acylsphingosine. Galactosylceramide + H2O <=> D-Galactose + N-Acylsphingosine (R03617, EC 3.2.1.46). Catalysed by galactosylceramidase: GALC (103900285).
- Sphingomyelin => N-Acylsphingosine. Sphingomyelin + H2O <=> N-Acylsphingosine + Choline phosphate (R02541, EC 3.1.4.12). Catalysed by sphingomyelin phosphodiesterase 2: SMPD2 (103893728); sphingomyelin phosphodiesterase 3: SMPD3 (103896828); sphingomyelin phosphodiesterase 4: SMPD4 (103899535); ectonucleotide pyrophosphatase/phosphodiesterase family member 7: ENPP7 (103896889).
- N-Acylsphingosine <=> Sphingomyelin. N-Acylsphingosine + Phosphatidylcholine <=> Sphingomyelin + 1,2-Diacyl-sn-glycerol (R08969, EC 2.7.8.27). Catalysed by sphingomyelin synthase / ceramide phosphoethanolamine synthase / phosphatidylethanolamine phospholipase C: SGMS1 (103895485), SGMS2 (103894232).
- N-Acylsphingosine => Ceramide phosphoethanolamine. Phosphatidylethanolamine + N-Acylsphingosine <=> Ceramide phosphoethanolamine + 1,2-Diacyl-sn-glycerol (R13541, EC 2.7.8.48). Catalysed by sphingomyelin synthase / ceramide phosphoethanolamine synthase / phosphatidylethanolamine phospholipase C: SGMS1, SGMS2.
- Digalactosylceramide => Galactosylceramide. Digalactosylceramide + H2O <=> Galactosylceramide + D-Galactose (R04019, EC 3.2.1.22). Catalysed by alpha-galactosidase: GLA (103904782).
- Sulfatide => Galactosylceramide. Sulfatide + H2O <=> Galactosylceramide + Sulfate (R04856, EC 3.1.6.8). Catalysed by arylsulfatase A: ARSA (103895288).
- Digalactosylceramide => Digalactosylceramide sulfate. 3'-Phosphoadenylyl sulfate + Digalactosylceramide <=> Adenosine 3',5'-bisphosphate + Digalactosylceramide sulfate (R05105, EC 2.8.2.11). Catalysed by galactosylceramide sulfotransferase: GAL3ST1.
- Sphingosine => N-Acylsphingosine. Acyl-CoA + Sphingosine <=> CoA + N-Acylsphingosine (R01496, EC 2.3.1.291, 2.3.1.297, 2.3.1.298, 2.3.1.299). Catalysed by sphingoid base N-stearoyltransferase: CERS1; sphingoid base N-palmitoyltransferase: CERS6, CERS5; very-long-chain ceramide synthase: 103903167, 103903198, CERS2; very-long-chain ceramide synthase / ultra-long-chain ceramide synthase: CERS3.
- Sphingosine => Psychosine. UDP-alpha-D-galactose + Sphingosine <=> UDP + Psychosine (R01928, EC 2.4.1.47). Catalysed by ceramide galactosyltransferase: 103897613, UGT8.
- Psychosine => Sphingosine. Psychosine + H2O <=> D-Galactose + Sphingosine (R13179, EC 3.2.1.46). Catalysed by galactosylceramidase: GALC.
- Glucosylceramide => N-Acylsphingosine. Glucosylceramide + H2O <=> D-Glucose + N-Acylsphingosine (R01498, EC 3.2.1.45). Catalysed by glucosylceramidase: GBA1 (103894963), 103894964, 103894965; non-lysosomal glucosylceramidase: GBA2 (103903927).
- Lactosylceramide => Glucosylceramide. Lactosylceramide + H2O <=> Glucosylceramide + D-Galactose (R03355, EC 3.2.1.23). Catalysed by beta-galactosidase: GLB1 (103908126).
- Lactosylceramide => Lactosylceramide sulfate. 3'-Phosphoadenylyl sulfate + Lactosylceramide <=> Adenosine 3',5'-bisphosphate + Lactosylceramide sulfate (R12960, EC 2.8.2.11). Catalysed by galactosylceramide sulfotransferase: GAL3ST1.
- Lactosylceramide sulfate => Lactosylceramide. Lactosylceramide sulfate + H2O <=> Lactosylceramide + Sulfate (R12961, EC 3.1.6.8). Catalysed by arylsulfatase A: ARSA.
- Gangliotriaosylceramide-II3 sulfate => Lactosylceramide sulfate. Gangliotriaosylceramide-II3 sulfate + H2O <=> Lactosylceramide sulfate + N-Acetyl-D-galactosamine (R12963, EC 3.2.1.52). Catalysed by hexosaminidase: HEXB (103899464), HEXA (103898624).
- Sphingosine 1-phosphate => Sphingosine. Sphingosine 1-phosphate + H2O <=> Sphingosine + Orthophosphate (R06521, EC 3.1.3.4). Catalysed by phospholipid phosphatase: PLPP2, PLPP3, PLPP1; sphingosine-1-phosphate phosphatase 1: SGPP1; sphingosine-1-phosphate phosphotase 2: SGPP2.
- GM4 => Galactosylceramide. Galactosylceramide + N-Acetylneuraminate <=> GM4 + H2O (R04018, EC 3.2.1.18). Catalysed by sialidase-2/3/4: NEU2 (103903162), NEU3 (103897066), NEU4 (103903751).
- Globoside => alpha-D-Galactosyl-(1->4)-beta-D-galactosyl-(1->4)-beta-D-glucosyl-(1<->1)-ceramide. alpha-D-Galactosyl-(1->4)-beta-D-galactosyl-(1->4)-beta-D-glucosyl-(1<->1)-ceramide + N-Acetyl-D-galactosamine <=> Globoside + H2O (R04184, EC 3.2.1.52). Catalysed by hexosaminidase: HEXB, HEXA.
- alpha-D-Galactosyl-(1->4)-beta-D-galactosyl-(1->4)-beta-D-glucosyl-(1<->1)-ceramide => Lactosylceramide. alpha-D-Galactosyl-(1->4)-beta-D-galactosyl-(1->4)-beta-D-glucosyl-(1<->1)-ceramide + H2O <=> D-Galactose + Lactosylceramide (R03618, EC 3.2.1.22). Catalysed by alpha-galactosidase: GLA.
- D-Galactosyl-N-acetyl-D-galactosaminyl-(N-acetylneuraminyl)-D-galactosyl-D-glucosylceramide => N-Acetyl-D-galactosaminyl-(N-acetylneuraminyl)-D-galactosyl-D-glucosylceramide. D-Galactosyl-N-acetyl-D-galactosaminyl-(N-acetylneuraminyl)-D-galactosyl-D-glucosylceramide + H2O <=> N-Acetyl-D-galactosaminyl-(N-acetylneuraminyl)-D-galactosyl-D-glucosylceramide + D-Galactose (R04633, EC 3.2.1.23). Catalysed by beta-galactosidase: GLB1.
- N-Acetyl-D-galactosaminyl-(N-acetylneuraminyl)-D-galactosyl-D-glucosylceramide => GM3. N-Acetyl-D-galactosaminyl-(N-acetylneuraminyl)-D-galactosyl-D-glucosylceramide + H2O <=> GM3 + N-Acetyl-D-galactosamine (R04586, EC 3.2.1.52). Catalysed by hexosaminidase: HEXB, HEXA.
- GM3 => Lactosylceramide. Lactosylceramide + N-Acetylneuraminate <=> GM3 + H2O (R03491, EC 3.2.1.18). Catalysed by sialidase-2/3/4: NEU2, NEU3, NEU4.
- GA1 => GA2. GA1 + H2O <=> GA2 + D-Galactose (R05112, EC 3.2.1.23). Catalysed by beta-galactosidase: GLB1.
- GA2 => Lactosylceramide. GA2 + H2O <=> Lactosylceramide + N-Acetyl-D-galactosamine (R03492, EC 3.2.1.52). Catalysed by hexosaminidase: HEXB, HEXA.
- D-Glucosylsphingosine => Sphingosine. D-Glucosylsphingosine + H2O <=> D-Glucose + Sphingosine (R13178, EC 3.2.1.45). Catalysed by glucosylceramidase: GBA1, 103894964, 103894965; non-lysosomal glucosylceramidase: GBA2.

Other genes on the map
- GM2A (103904372): ganglioside GM2 activator [K12383]
- PSAP (103908214): prosaposin [K12382]
- 103908239: prosaposin [K12382]

Compounds on the reference map, across all species
L-Serine; Palmitoyl-CoA; N-Acylsphingosine; Sphingosine; Ethanolamine phosphate; Sphingomyelin; Sphinganine; Sphinganine 1-phosphate; Glucosylceramide; Lactosylceramide; Psychosine; Galactosylceramide; 3-Dehydrosphinganine; Ceramide 1-phosphate; D-Glucosylsphingosine; Globoside; Lactosylceramide sulfate; Sphingosyl-phosphocholine; GM3; alpha-D-Galactosyl-(1->4)-beta-D-galactosyl-(1->4)-beta-D-glucosyl-(1<->1)-ceramide; N-Acetyl-D-galactosaminyl-(N-acetylneuraminyl)-D-galactosyl-D-glucosylceramide; D-Galactosyl-N-acetyl-D-galactosaminyl-(N-acetylneuraminyl)-D-galactosyl-D-glucosylceramide; Ceramide 2-aminoethylphosphonate; Ceramide phosphoethanolamine; Sphingosine 1-phosphate; Sulfatide; Digalactosylceramide; Digalactosylceramide sulfate; GM4; GA2; GA1; Dihydroceramide; Phytosphingosine; Phytoceramide; Gangliotriaosylceramide-II3 sulfate

Modules complete in this genome
- Lactosylceramide biosynthesis (M00066)
- Sphingosine biosynthesis (M00099)
- Sphingosine degradation (M00100)
- Sulfoglycolipids biosynthesis, ceramide/1-alkyl-2-acylglycerol => sulfatide/seminolipid (M00067)
- Ceramide biosynthesis (M00094)

Related pathways
- Glycine, serine and threonine metabolism; Glycosphingolipid biosynthesis - lacto and neolacto series; Glycosphingolipid biosynthesis - globo and isoglobo series; Glycosphingolipid biosynthesis - ganglio series
